Glutamine biosynthesis in Floricoccus penangensis ML061-4

Genome GCF_023704295.1 (Bacilli); 6 of 6 orthologous groups present.

- GdhA, Glutamate dehydrogenase (COG0334; EC 1.4.1.2;EC 1.4.1.4): KIW23_RS04535 (WP_251315541.1, 449 aa)
- GlnA, Glutamine synthetase (COG0174; EC 6.3.1.2): KIW23_RS01640 (WP_070787025.1, 446 aa)
- GltB1, Glutamate synthase domain 1 (COG0067; EC 1.4.1.13): KIW23_RS01645 (WP_251315145.1, 1504 aa)
- GltB2, Glutamate synthase domain 2 (COG0069; EC 1.4.1.13): KIW23_RS01645 (WP_251315145.1, 1504 aa)
- GltB3, Glutamate synthase domain 3 (COG0070; EC 1.4.1.13): KIW23_RS01645 (WP_251315145.1, 1504 aa)
- GltD, NADPH-dependent glutamate synthase small chain (COG0493; EC 1.4.1.13): KIW23_RS01650 (WP_251315146.1, 484 aa)
